One subsystem of EMBL GEMs Chitinimonas koreensis DSM 17726, a genome-scale metabolic model of Chitinimonas koreensis DSM 17726: 40 reactions and 43 genes.
The model file names no subsystems; reactions are grouped by the subsystem or pathway that their identifiers have in BiGG, VMH, KEGG or MetaCyc, so a group may be only a fragment of its pathway.

- H+ [cytosol] + 2 Chloride [periplasm] -> 2 Chloride [cytosol] + H+ [periplasm]. Chloride transport out via proton antiport (2:1) (periplasm), encoded by WP_051318948.1.
- Co2+ [periplasm] -> Co2+ [cytosol]. Cobalt transport in via permease (no H+), encoded by WP_028447607.1.
- 4 Cu+ + 4 H+ + O2 -> 4 Cu2+ + 2 H2O in the periplasm. Cuprous Oxidase (Cu+1) (EC 1.16.3), encoded by WP_028447302.1 or WP_084299954.1 or WP_084300613.1.
- Cu2+ [periplasm] -> Cu2+ [cytosol]. Copper transport in via permease (no H+), no gene assigned.
- ATP [cytosol] + Cu2+ [cytosol] + H2O [cytosol] -> ADP [cytosol] + H+ [cytosol] + Phosphate [cytosol] + Cu2+ [periplasm]. Copper (Cu+2) ABC transporter (periplasm) (EC 3.6.3.4), encoded by WP_028447308.1.
- Enterochelin + 3 H2O -> 3 2,3-dihydroxybenzoylserine + 3 H+ in the cytosol. Enterochelin Esterase (EC 3.1.1), encoded by WP_028446934.1.
- Reduced FMN + Isethionic acid + O2 -> FMN + Glycolaldehyde + H+ + H2O + Sulfite in the cytosol. FMNH2-dependent monooxygenase (EC 1.14.14.5), no gene assigned.
- Reduced FMN + Methanesulfonate + O2 -> Formaldehyde + FMN + H+ + H2O + Sulfite in the cytosol. FMNH2-dependent monooxygenase (methanesulfonate) (EC 1.14.14.5), no gene assigned.
- Ethanesulfonate + Reduced FMN + O2 -> Acetaldehyde + FMN + H+ + H2O + Sulfite in the cytosol. FMNH2-dependent monooxygenase (ethanesulfonate), no gene assigned.
- ATP [cytosol] + H2O [cytosol] + Fe2+ [periplasm] -> ADP [cytosol] + Fe2+ [cytosol] + H+ [cytosol] + Phosphate [cytosol]. Iron (II) transport via ABC system (periplasm), encoded by WP_028445213.1 or WP_028445236.1.
- ATP [cytosol] + H2O [cytosol] + Ferric 2,3-dihydroxybenzoylserine [periplasm] -> ADP [cytosol] + Ferric 2,3-dihydroxybenzoylserine [cytosol] + H+ [cytosol] + Phosphate [cytosol]. Ferric 2,3-dihydroxybenzoylserine transport via ABC system (periplasm), encoded by WP_028446939.1 and WP_028446943.1 and WP_034607405.1 and WP_051319166.1.
- Ferric 2,3-dihydroxybenzoylserine -> 2,3-dihydroxybenzoylserine + Fe3+ in the cytosol. Release of Fe(III) from ferric 2,3-dihydroxybenzoylserine, no gene assigned.
- ATP [cytosol] + H2O [cytosol] + Fe-enterobactin [periplasm] -> ADP [cytosol] + Fe-enterobactin [cytosol] + H+ [cytosol] + Phosphate [cytosol]. Fe-enterobactin transport via ABC system (periplasm) (EC 3.6.3.34), encoded by WP_028446939.1 and WP_028446943.1 and WP_034607405.1 and WP_051319166.1.
- Fe-enterobactin + 3 H2O -> 3 2,3-dihydroxybenzoylserine + Fe3+ + 3 H+ in the cytosol. Enterochelin Esterase (Fe containing), encoded by WP_028446934.1.
- Enterochelin [periplasm] + H+ [periplasm] -> H+ [cytosol] + Enterochelin [extracellular space]. Enterochelin transport (secretion periplasm), encoded by WP_028445439.1 or WP_084300135.1.
- 4 Fe2+ + 4 H+ + O2 -> 4 Fe3+ + 2 H2O in the periplasm. Ferroxidase (EC 1.16.3.1), encoded by WP_028447302.1 or WP_084299954.1 or WP_084300613.1.
- ATP [cytosol] + H2O [cytosol] + Fe3+ [periplasm] -> ADP [cytosol] + Fe3+ [cytosol] + H+ [cytosol] + Phosphate [cytosol]. Iron (III) transport via ABC system (periplasm to cytoplasm) (EC 3.6.3.30), encoded by WP_028444527.1 and WP_028448049.1 and WP_084299693.1.
- Magnesium [periplasm] -> Magnesium [cytosol]. Magnesium (+2) transport in via diffusion, encoded by WP_028447607.1.
- ATP [cytosol] + H2O [cytosol] + Magnesium [periplasm] -> ADP [cytosol] + H+ [cytosol] + Magnesium [cytosol] + Phosphate [cytosol]. Magnesium (Mg+2) ABC transporter (ubtake, periplasm) (EC 3.6.3.2), encoded by WP_028447172.1 or WP_028447227.1 or WP_028447635.1.
- Mn2+ [periplasm] -> Mn2+ [cytosol]. Manganese transport in via permease (no H+), no gene assigned.
- ATP [cytosol] + H2O [cytosol] + Molybdate [periplasm] -> ADP [cytosol] + H+ [cytosol] + Molybdate [cytosol] + Phosphate [cytosol]. Molybdate transport via ABC system (periplasm) (EC 3.6.3.29), encoded by (WP_028447091.1 and WP_084300493.1) or (WP_028445630.1 and WP_028445631.1 and WP_028445632.1 and WP_028447386.1).
- Sodium [cytosol] + 2 H+ [periplasm] -> 2 H+ [cytosol] + Sodium [periplasm]. Sodium proton antiporter (H:NA is 2) (periplasm), encoded by WP_028447182.1.
- Sodium [cytosol] + H+ [periplasm] -> H+ [cytosol] + Sodium [periplasm]. Sodium transport out via proton antiport (cytoplasm to periplasm), encoded by WP_051318813.1 or WP_084300068.1.
- Ammonium [periplasm] <-> Ammonium [cytosol]. Ammonia reversible transport (periplasm), encoded by WP_028447510.1 (can also be spontaneous).
- Nitrite [cytosol] + Nitrate [periplasm] -> Nitrate [cytosol] + Nitrite [periplasm]. Nitrate transport in via nitrite antiport (periplasm), encoded by WP_028444486.1.
- Nitric oxide [periplasm] <-> Nitric oxide [cytosol]. NO transport (diffusion), spontaneous (no gene).
- O2 [periplasm] <-> O2 [cytosol]. O2 transport via diffusion (periplasm), spontaneous (no gene).
- H+ [periplasm] + Phosphate [periplasm] <-> H+ [cytosol] + Phosphate [cytosol]. Phosphate reversible transport via symport (periplasm), encoded by WP_028444557.1.
- ATP [cytosol] + H2O [cytosol] + Phosphate [periplasm] -> ADP [cytosol] + H+ [cytosol] + 2 Phosphate [cytosol]. Phosphate transport via ABC system (uptake, periplasm) (EC 3.6.3.27), encoded by WP_028445437.1 and WP_028445438.1 and WP_028445439.1 and WP_034606451.1.
- ATP [cytosol] + H2O [cytosol] + Salmochelin-S4-Fe-III [periplasm] -> ADP [cytosol] + H+ [cytosol] + Phosphate [cytosol] + Salmochelin-S4-Fe-III [cytosol]. Salmochelin S4 Fe III transport via ABC system periplasm, encoded by WP_028446939.1 and WP_028446943.1 and WP_034607405.1 and WP_051319166.1.
- FADH2 + 2 Salmochelin-S4-Fe-III -> FAD + 2 Fe2+ + 2 H+ + 2 Salmochelin-S4 in the cytosol. Salmochelin S4 Fe III reduction Fe III unloading, no gene assigned.
- H+ [periplasm] + Salmochelin-S4 [periplasm] -> H+ [cytosol] + Salmochelin-S4 [extracellular space]. Salmochelin S4 transport secretion periplasm, no gene assigned.
- ATP [cytosol] + H2O [cytosol] + Sulfate [periplasm] -> ADP [cytosol] + H+ [cytosol] + Phosphate [cytosol] + Sulfate [cytosol]. Sulfate transport via ABC system (periplasm) (EC 3.6.3.25), encoded by WP_028445630.1 and WP_028445631.1 and WP_028445632.1 and WP_028447386.1.
- ATP [cytosol] + H2O [cytosol] + Thiosulfate [periplasm] -> ADP [cytosol] + H+ [cytosol] + Phosphate [cytosol] + Thiosulfate [cytosol]. Thiosulfate transport via ABC system (periplasm) (EC 3.6.3.25), encoded by WP_028445630.1 and WP_028445631.1 and WP_028445632.1 and WP_028447386.1.
- Zinc [periplasm] -> Zinc [cytosol]. Zinc transport in via permease (no H+), no gene assigned.
- ATP [cytosol] + H2O [cytosol] + Potassium [periplasm] -> ADP [cytosol] + H+ [cytosol] + Potassium [cytosol] + Phosphate [cytosol]. Potassium ABC transporter (periplasm) (EC 3.6.3.12), encoded by WP_028447044.1 and WP_028447046.1 and WP_084300465.1.
- Potassium [cytosol] + H+ [periplasm] -> H+ [cytosol] + Potassium [periplasm]. Potassium transport out via proton antiport (periplasm), encoded by WP_028445900.1 or WP_028447322.1 or WP_051318813.1 or WP_051318875.1.
- H+ [periplasm] + Potassium [periplasm] -> H+ [cytosol] + Potassium [cytosol]. Potassium transport in via proton symport (periplasm), encoded by WP_028447625.1.
- Nickel [cytosol] + H+ [periplasm] -> H+ [cytosol] + Nickel [periplasm]. Nickle (Ni+2) transport out via proton antiport (periplasm), no gene assigned.
- Nickel [periplasm] -> Nickel [cytosol]. Nickel (+2) transport in via permease (no H+), encoded by WP_028447607.1.

Subsystem: Inorganic Ion Transport and Metabolism